Organism: Triticum dicoccoides
Source: MapMan bin assignment (PLAZA 5.0)

Genes assigned to this bin (13):
LOC119349055, LOC119311859, LOC119336509, TRIDC3AG009720, TRIDC3BG013410, LOC119268888, LOC119353875, LOC119328930, LOC119363911, TRIDC3BG046270, LOC119363052, LOC119287508, TRIDC5AG057170

MapMan bin: Protein modification > phosphorylation > TKL protein kinase superfamily > protein kinase (LRR-XV)
Identifier: 18.4.1.15
Parent bin: Protein modification > phosphorylation > TKL protein kinase superfamily
